Sucrose biosynthesis in Tolypothrix bouteillei VB521301

Class: Glycan biosynthesis. Proteins placed by automatic annotation (unreviewed entries).

Sub-pathway: sucrose from D-fructose 6-phosphate and UDP-alpha-D-glucose
Step 2 of 2: sucrose-phosphate phosphatase (EC 3.1.3.24). Genes: DA73_0400029760 (A0A0C1R4R4)
  sucrose 6(F)-phosphate + H2O = sucrose + phosphate [RHEA:19289]
